Organism: Beta vulgaris
Source: MapMan bin assignment (PLAZA 5.0)

Genes assigned to this bin (2):
- EL10Ac3g05897
- EL10Ac3g05898

MapMan bin: Protein homeostasis > autophagy > nucleation complexes > auxiliary ATG6-stability component TRAF1
Identifier: 19.3.2.3
Parent bin: Protein homeostasis > autophagy > nucleation complexes
